L-arginine degradation VI (arginase 2 pathway) in Penicillium carneum
Subsystem of Pcarneum (Penicillium-GEMs), a genome-scale metabolic model of Penicillium carneum. It holds 3 reactions and 2 genes.
The model file names no subsystems; reactions are grouped by the subsystem or pathway that their identifiers have in BiGG, VMH, KEGG or MetaCyc, so a group may be only a fragment of its pathway.

- (S)-1-pyrroline-5-carboxylate + 2 H+ + NAD(P)H => L-proline + NAD(P)+ in the CCO-CYTOSOL. no name PYRROLINECARBREDUCT-ENZRXN, encoded by PcarLCP05634S0180-1g04214.
- L-ornithine + 2-oxoglutarate <=> L-glutamate-5-semialdehyde + L-glutamate in the CCO-CYTOSOL. Ornithine--oxo-glutarate aminotransferase, encoded by PcarLCP05634S0526-2g07993.
- H+ + (S)-1-pyrroline-5-carboxylate + H2O <=> L-glutamate-5-semialdehyde in the CCO-CYTOSOL. no name SPONTPRO-RXN, encoded by unknown gene.

Genes: PcarLCP05634S0180-1g04214, PcarLCP05634S0526-2g07993